TCA cycle in Sphingomonas mucosissima DSM 17494
Subsystem of EMBL GEMs Sphingomonas mucosissima DSM 17494, a genome-scale metabolic model of Sphingomonas mucosissima DSM 17494. It holds 3 reactions and 4 genes.
The model file names no subsystems; reactions are grouped by the subsystem or pathway that their identifiers have in BiGG, VMH, KEGG or MetaCyc, so a group may be only a fragment of its pathway.

1. Pyruvate carboxylase, EC 6.4.1.1
   ATP + Bicarbonate + Pyruvate => ADP + H+ + Oxaloacetate + Phosphate  (cytosol)
   Genes: WP_088332903.1

2. Pyruvate dehydrogenase (dihydrolipoamide dehydrogenase) reversible, EC 1.8.1.4
   NAD+ + Dihydrolipoamide => H+ + NADH + Lipoamide  (cytosol)
   Genes: WP_088334167.1 or WP_088334682.1

3. Oxoglutarate dehydrogenase (lipoamide), EC 1.2.4.2
   2-Oxoglutarate + H+ + Lipoamide <=> CO2 + S Succinyldihydrolipoamide  (cytosol)
   Genes: WP_088334570.1

Genes: WP_088334570.1, WP_088332903.1, WP_088334167.1, WP_088334682.1